A KEGG organism pathway
Organism: Streptomyces alboniger (Prokaryotes > Bacteria > Actinomycetota > Streptomyces)
Projected from a reference pathway through KEGG orthologs, so not all of it need apply to this organism.

Reaction sequence 1 (genes listed for only part of it):
1) L-Glutamate => 4-Aminobutanoate. Reaction R00261. No gene is listed for this step.
2) 4-Aminobutanoate <=> Succinate semialdehyde. 4-Aminobutanoate + 2-Oxoglutarate <=> Succinate semialdehyde + L-Glutamate (R01648, EC 2.6.1.19). Catalysed by 4-aminobutyrate aminotransferase: CP975_29780; 4-aminobutyrate aminotransferase / (S)-3-amino-2-methylpropionate transaminase / 5-aminovalerate transaminase: gabT (CP975_26195). Alternatively: 4-Aminobutanoate + Pyruvate <=> Succinate semialdehyde + L-Alanine (R10178, EC 2.6.1.96). Catalysed by 4-aminobutyrate---pyruvate transaminase: CP975_33665.
3) Succinate semialdehyde => Succinate. Succinate semialdehyde + NAD+ + H2O <=> Succinate + NADH + H+ (R00713, EC 1.2.1.16). Catalysed by succinate-semialdehyde dehydrogenase / glutarate-semialdehyde dehydrogenase: CP975_01065, CP975_21355, CP975_31625. Alternatively: Succinate semialdehyde + NADP+ + H2O <=> Succinate + NADPH + H+ (R00714, EC 1.2.1.16, 1.2.1.79). Catalysed by succinate-semialdehyde dehydrogenase / glutarate-semialdehyde dehydrogenase: CP975_01065, CP975_21355, CP975_31625.

Reaction sequence 2 (genes listed for only part of it):
1) Acetyl-CoA <=> Acetoacetyl-CoA. 2 Acetyl-CoA <=> CoA + Acetoacetyl-CoA (R00238, EC 2.3.1.9). Catalysed by acetyl-CoA C-acetyltransferase: CP975_14155, CP975_24665, CP975_31075, CP975_32740.
2) Acetoacetyl-CoA + Acetyl-CoA => (S)-3-Hydroxy-3-methylglutaryl-CoA. Reaction R01978. No gene is listed for this step.
3) (S)-3-Hydroxy-3-methylglutaryl-CoA => Acetoacetate + Acetyl-CoA. (S)-3-Hydroxy-3-methylglutaryl-CoA <=> Acetyl-CoA + Acetoacetate (R01360, EC 4.1.3.4). Catalysed by hydroxymethylglutaryl-CoA lyase: CP975_12480.
4) Acetoacetate <=> (R)-3-Hydroxybutanoate. (R)-3-Hydroxybutanoate + NAD+ <=> Acetoacetate + NADH + H+ (R01361, EC 1.1.1.30). Catalysed by 3-hydroxybutyrate dehydrogenase: CP975_02315.
5) From the product of step 3: Acetoacetate => Acetone. Reaction R01366. No gene is listed for this step.

Further reactions:
  Acetoacetate <=> Acetoacetyl-CoA. Succinyl-CoA + Acetoacetate <=> Succinate + Acetoacetyl-CoA (R00410, EC 2.8.3.5). Catalysed by 3-oxoacid CoA-transferase subunit A: CP975_02325, CP975_30925; 3-oxoacid CoA-transferase subunit B: CP975_02330, CP975_30920.
  Acetoacetate => Acetoacetyl-CoA. ATP + Acetoacetate + CoA <=> AMP + Diphosphate + Acetoacetyl-CoA (R01357, EC 6.2.1.16). Catalysed by acetoacetyl-CoA synthetase: CP975_05020.
  Succinate <=> Fumarate. Quinone + Succinate <=> Hydroquinone + Fumarate (R02164, EC 1.3.5.1). Catalysed by succinate dehydrogenase flavoprotein subunit: CP975_21740, CP975_23105, CP975_31945; succinate dehydrogenase iron-sulfur subunit: CP975_21735, CP975_23100, CP975_31950; succinate dehydrogenase cytochrome b subunit: sdhC (CP975_21750), CP975_31940; succinate dehydrogenase membrane anchor subunit: CP975_21745.
  (R)-Malate <=> Pyruvate. (R)-Malate + NAD+ <=> Pyruvate + CO2 + NADH + H+ (R00215, EC 1.1.1.83). Catalysed by tartrate dehydrogenase/decarboxylase / D-malate dehydrogenase: CP975_00465.
  Pyruvate => (S)-2-Acetolactate. (S)-2-Acetolactate + CO2 <=> 2 Pyruvate (R00226, EC 2.2.1.6). Catalysed by acetolactate synthase I/II/III large subunit: CP975_02590, CP975_06670, CP975_12425, CP975_25310; acetolactate synthase I/III small subunit: ilvN (CP975_25315).
  Pyruvate => Acetyl-CoA. 2 Reduced ferredoxin + Acetyl-CoA + CO2 + 2 H+ <=> 2 Oxidized ferredoxin + Pyruvate + CoA (R01196, EC 1.2.7.11). Catalysed by 2-oxoglutarate/2-oxoacid ferredoxin oxidoreductase subunit alpha: CP975_20675; 2-oxoglutarate/2-oxoacid ferredoxin oxidoreductase subunit beta: CP975_20670.
  Crotonoyl-CoA <=> (S)-3-Hydroxybutanoyl-CoA. (S)-3-Hydroxybutanoyl-CoA <=> Crotonoyl-CoA + H2O (R03026, EC 4.2.1.17). Catalysed by enoyl-CoA hydratase: CP975_25010; 3-hydroxyacyl-CoA dehydrogenase / enoyl-CoA hydratase / 3-hydroxybutyryl-CoA epimerase: CP975_31080.
  (S)-3-Hydroxybutanoyl-CoA <=> Acetoacetyl-CoA. (S)-3-Hydroxybutanoyl-CoA + NAD+ <=> Acetoacetyl-CoA + NADH + H+ (R01975, EC 1.1.1.35). Catalysed by 3-hydroxyacyl-CoA dehydrogenase / enoyl-CoA hydratase / 3-hydroxybutyryl-CoA epimerase: CP975_31080.
  (S)-3-Hydroxybutanoyl-CoA <=> Acetoacetyl-CoA. (S)-3-Hydroxybutanoyl-CoA + NADP+ <=> Acetoacetyl-CoA + NADPH + H+ (R01976, EC 1.1.1.157). Catalysed by 3-hydroxybutyryl-CoA dehydrogenase: CP975_06110, CP975_18005, CP975_24590, CP975_29955, CP975_33900.
  (S)-3-Hydroxybutanoyl-CoA <=> (R)-3-Hydroxybutanoyl-CoA (R03276, EC 5.1.2.3). Catalysed by 3-hydroxyacyl-CoA dehydrogenase / enoyl-CoA hydratase / 3-hydroxybutyryl-CoA epimerase: CP975_31080.
  Crotonoyl-CoA => Butanoyl-CoA. Butanoyl-CoA + NADP+ <=> Crotonoyl-CoA + NADPH + H+ (R09738, EC 1.3.1.86). Catalysed by crotonyl-CoA reductase: ccrA (CP975_29945).

The pathway described above: Butanoate metabolism - Streptomyces alboniger
KEGG pathway salw00650
Class: Metabolism > Carbohydrate metabolism
